A KEGG organism pathway
Organism: Biomaibacter acetigenes (Prokaryotes > Bacteria > Clostridia > Biomaibacter)
The steps and any description are KEGG's general ones. This genome's genes are matched to them by orthology.
Only part of this genome's gene assignments is listed here.

Interactions and regulation (reference wiring, genes placed by orthology)
  Key: -> activation, -| inhibition, => induced expression, =| repressed expression, --- binding, -+- dissociation, ..> indirect effect, -/- lost interaction, ... state change.
  D2962_00180 [penP] -| beta-Lactam antibiotics
  beta-Lactam antibiotics -| mrdA; D2962_16215 [acrA]

Genes
  D2962_16215: efflux RND transporter periplasmic adaptor subunit [K03585]
  mrdA (D2962_10490): penicillin-binding protein 2 [K05515; EC 3.4.16.4]
  D2962_00180: serine hydrolase [K17836; EC 3.5.2.6]

Name of this pathway: beta-Lactam resistance - Biomaibacter acetigenes
KEGG pathway bacg01501
Class: Human Diseases > Drug resistance: antimicrobial
